Lipoprotein biosynthesis (signal peptide cleavage) in Lederbergia galactosidilytica

Class: Protein modification. Proteins placed by automatic annotation (unreviewed entries).

Other members. Genes: lspA (ABB05_08515, A0A177ZXG2)
